Organism: Peptidiphaga gingivicola. Proteins placed by automatic annotation (unreviewed entries).

Sub-pathway: D-fructose 6-phosphate from N-acetylneuraminate
Step 3 of 5: N-acylglucosamine-6-phosphate 2-epimerase (EC 5.1.3.9). Genes: nanE (A4H34_02505, A0A179B303)
  an N-acyl-D-glucosamine 6-phosphate = an N-acyl-D-mannosamine 6-phosphate [RHEA:23932]

Pathway: N-acetylneuraminate degradation (amino-sugar metabolism) in Peptidiphaga gingivicola.
